One subsystem of Path2Models BMID000000141627, a genome-scale metabolic model of Anopheles gambiae str. PEST: 34 reactions and 21 genes.
The model assigns no subsystems; reactions are grouped by the KEGG pathway of their KEGG reaction, so a group may be only a fragment of its pathway. Arrows are two-way because the pipeline did not curate directions.

reaction | equation | compartment | EC | gene rule | PMID
R08269 | Hydroxytamoxifen <-> Endoxifen | intracellular | 1.14.14.1 | AgaP_AGAP000818 or AgaP_AGAP012294 or AgaP_AGAP012295 or AgaP_AGAP012296 | -
R08277 | 4-hydroxycyclophosphamide <-> 4-Ketocyclophosphamide | intracellular | 1.14.14.1 | AgaP_AGAP000818 or AgaP_AGAP012294 or AgaP_AGAP012295 or AgaP_AGAP012296 | -
R08276 | chloroacetaldehyde + Dechloroethylcyclophosphamide <-> cyclophosphamide | intracellular | 1.14.14.1 | AgaP_AGAP000818 or AgaP_AGAP012294 or AgaP_AGAP012295 or AgaP_AGAP012296 | -
R08275 | H2O + 4-hydroxycyclophosphamide + NADP(+) <-> H(+) + cyclophosphamide + dioxygen + NADPH | intracellular | 1.14.14.1 | AgaP_AGAP000818 or AgaP_AGAP012294 or AgaP_AGAP012295 or AgaP_AGAP012296 | -
R08271 | H2O + NADP(+) + alpha-Hydroxytamoxifen <-> H(+) + tamoxifen + dioxygen + NADPH | intracellular | 1.14.14.1 | AgaP_AGAP000818 or AgaP_AGAP012294 or AgaP_AGAP012295 or AgaP_AGAP012296 | -
R08268 | tamoxifen <-> N-Desmethyltamoxifen | intracellular | 1.14.14.1 | AgaP_AGAP000818 or AgaP_AGAP012294 or AgaP_AGAP012295 or AgaP_AGAP012296 | -
R08274 | H2O + NADP(+) + alpha-Hydroxy-N-desmethyltamoxifen <-> H(+) + dioxygen + NADPH + N-Desmethyltamoxifen | intracellular | 1.14.14.1 | AgaP_AGAP000818 or AgaP_AGAP012294 or AgaP_AGAP012295 or AgaP_AGAP012296 | -
R08272 | N-Desmethyltamoxifen <-> N,N-Didesmethyltamoxifen | intracellular | 1.14.14.1 | AgaP_AGAP000818 or AgaP_AGAP012294 or AgaP_AGAP012295 or AgaP_AGAP012296 | -
R08294 | H2O + NADP(+) + 3-Hydroxylidocaine <-> H(+) + dioxygen + NADPH + Lidocaine | intracellular | 1.14.14.1 | AgaP_AGAP000818 or AgaP_AGAP012294 or AgaP_AGAP012295 or AgaP_AGAP012296 | -
R08293 | Lidocaine <-> Monoethylglycinexylidide | intracellular | 1.14.14.1 | AgaP_AGAP000818 or AgaP_AGAP012294 or AgaP_AGAP012295 or AgaP_AGAP012296 | -
R08285 | H2O + NADP(+) + 4-Hydroxyifosfamide <-> H(+) + dioxygen + ifosfamide + NADPH | intracellular | 1.14.14.1 | AgaP_AGAP000818 or AgaP_AGAP012294 or AgaP_AGAP012295 or AgaP_AGAP012296 | -
R08286 | chloroacetaldehyde + Dechloroethylcyclophosphamide <-> ifosfamide | intracellular | 1.14.14.1 | AgaP_AGAP000818 or AgaP_AGAP012294 or AgaP_AGAP012295 or AgaP_AGAP012296 | -
R08287 | chloroacetaldehyde + 2-Dechloroethylifosfamide <-> ifosfamide | intracellular | 1.14.14.1 | AgaP_AGAP000818 or AgaP_AGAP012294 or AgaP_AGAP012295 or AgaP_AGAP012296 | -
R08312 | H2O + NADP(+) + Carbamazepine-10,11-epoxide <-> H(+) + dioxygen + carbamazepine + NADPH | intracellular | 1.14.14.1 | AgaP_AGAP000818 or AgaP_AGAP012294 or AgaP_AGAP012295 or AgaP_AGAP012296 | -
R08313 | H2O + NADP(+) + 3-Hydroxycarbamazepine <-> H(+) + dioxygen + carbamazepine + NADPH | intracellular | 1.14.14.1 | AgaP_AGAP000818 or AgaP_AGAP012294 or AgaP_AGAP012295 or AgaP_AGAP012296 | -
Citalopram:oxygen oxidoreductase(deaminating)(flavin-containing) | H2O + dioxygen + Citalopram <-> hydrogen peroxide + Citalopram aldehyde + dimethylaminium | intracellular | 1.4.3.4 | AgaP_AGAP011321 | -
Demethylcitalopram:oxygen oxidoreductase(deaminating)(flavin-containing) | H2O + dioxygen + Demethylcitalopram <-> hydrogen peroxide + methylammonium + Citalopram aldehyde | intracellular | 1.4.3.4 | AgaP_AGAP011321 | -
didemethylcitalopram:oxygen oxidoreductase(deaminating)(flavin-containing) | H2O + dioxygen + Didemethylcitalopram <-> NH4(+) + hydrogen peroxide + Citalopram aldehyde | intracellular | 1.4.3.4 | AgaP_AGAP011321 | -
R08303 | H(+) + dioxygen + felbamate + NADPH <-> p-Hydroxyfelbamate + H2O + NADP(+) | intracellular | 1.14.14.1 | AgaP_AGAP000818 or AgaP_AGAP012294 or AgaP_AGAP012295 or AgaP_AGAP012296 | -
R08304 | H2O + NADP(+) + 2-Hydroxyfelbamate <-> H(+) + dioxygen + felbamate + NADPH | intracellular | 1.14.14.1 | AgaP_AGAP000818 or AgaP_AGAP012294 or AgaP_AGAP012295 or AgaP_AGAP012296 | -
R08264 | H2O + an oxidized flavoprotein + formaldehyde + Norcodeine <-> codeine(1+) + a reduced flavoprotein + dioxygen | intracellular | 1.14.14.1 | AgaP_AGAP000818 or AgaP_AGAP012294 or AgaP_AGAP012295 or AgaP_AGAP012296 | -
R08261 | H(+) + Codeine-6-glucuronide + UDP <-> codeine(1+) + UDP-alpha-D-glucuronate(3-) | intracellular | 2.4.1.17 | AgaP_AGAP007374 or AgaP_AGAP007920 or AgaP_AGAP008401 | -
R08262 | H(+) + UDP + Morphine-3-glucuronide <-> morphine(1+) + UDP-alpha-D-glucuronate(3-) | intracellular | 2.4.1.17 | AgaP_AGAP007374 or AgaP_AGAP007920 or AgaP_AGAP008401 | -
R08263 | H(+) + UDP + Morphine-6-glucuronide <-> morphine(1+) + UDP-alpha-D-glucuronate(3-) | intracellular | 2.4.1.17 | AgaP_AGAP007374 or AgaP_AGAP007920 or AgaP_AGAP008401 | -
4-glutathionyl cyclophosphamide hydrolase | H2O + 4-Glutathionyl cyclophosphamide <-> Aldophosphamide + glutathione | intracellular | 2.5.1.18 | AgaP_AGAP000163 or AgaP_AGAP000165 or AgaP_AGAP000761 or AgaP_AGAP000888 or AgaP_AGAP000947 or AgaP_AGAP003257 or AgaP_AGAP004163 or AgaP_AGAP004164 or AgaP_AGAP005749 or AgaP_AGAP009190 or AgaP_AGAP009192 or AgaP_AGAP009195 | -
alcophosphamide:NAD+ oxidoreductase | H(+) + NADH(2-) + Aldophosphamide <-> Alcophosphamide + NAD(+) | intracellular | 1.1.1.1 | AgaP_AGAP010499 | -
2-phenyl-1,3-propanediol monocarbamate:NAD+ oxidoreductase | H(+) + NADH(2-) + 3-Carbamoyl-2-phenylpropionaldehyde <-> 2-Phenyl-1,3-propanediol monocarbamate + NAD(+) | intracellular | 1.1.1.1 | AgaP_AGAP010499 | -
4-hydroxy-5-phenyltetrahydro-1,3-oxazin-2-one:NAD+ oxidoreductase | H(+) + NADH(2-) + 5-Phenyl-1,3-oxazinane-2,4-dione <-> 4-Hydroxy-5-phenyltetrahydro-1,3-oxazin-2-one + NAD(+) | intracellular | 1.1.1.1 | AgaP_AGAP010499 | -
R08339 | 2-Ethylidene-1,5-dimethyl-3,3-diphenylpyrrolidine <-> Methadone | intracellular | 1.14.14.1 | AgaP_AGAP000818 or AgaP_AGAP012294 or AgaP_AGAP012295 or AgaP_AGAP012296 | -
R08341 | LAAM <-> nor-LAAM | intracellular | 1.14.14.1 | AgaP_AGAP000818 or AgaP_AGAP012294 or AgaP_AGAP012295 or AgaP_AGAP012296 | -
R08342 | nor-LAAM <-> dinor-LAAM | intracellular | 1.14.14.1 | AgaP_AGAP000818 or AgaP_AGAP012294 or AgaP_AGAP012295 or AgaP_AGAP012296 | -
R08343 | Citalopram <-> Demethylcitalopram | intracellular | 1.14.14.1 | AgaP_AGAP000818 or AgaP_AGAP012294 or AgaP_AGAP012295 or AgaP_AGAP012296 | -
R08318 | 2-Hydroxycarbamazepine <-> 2-Hydroxyiminostilbene | intracellular | 1.14.14.1 | AgaP_AGAP000818 or AgaP_AGAP012294 or AgaP_AGAP012295 or AgaP_AGAP012296 | -
R08340 | 2-Ethylidene-1,5-dimethyl-3,3-diphenylpyrrolidine <-> 2-Ethyl-5-methyl-3,3-diphenyl-1-pyrroline | intracellular | 1.14.14.1 | AgaP_AGAP000818 or AgaP_AGAP012294 or AgaP_AGAP012295 or AgaP_AGAP012296 | -

Subsystem: Drug metabolism - cytochrome P450